Pathway: Phosphonate and phosphinate metabolism - Bidens hawaiensis
KEGG pathway bhw00440
Organism: Bidens hawaiensis (Eukaryotes > Plants > Eudicots > Daisy family)
The steps and any description are KEGG's general ones. This genome's genes are matched to them by orthology.
Only part of this genome's gene assignments is listed here.
Class: Metabolism > Metabolism of other amino acids

## Reactions
2-Aminoethylphosphonate => CMP-2-aminoethylphosphonate. CTP + 2-Aminoethylphosphonate <=> Diphosphate + CMP-2-aminoethylphosphonate (R04247, EC 2.7.7.14). Catalysed by ethanolamine-phosphate cytidylyltransferase: 143548777.
N-Trimethyl-2-aminoethylphosphonate => CMP-N-trimethyl-2-aminoethylphosphonate. CTP + N-Trimethyl-2-aminoethylphosphonate <=> Diphosphate + CMP-N-trimethyl-2-aminoethylphosphonate (R02590, EC 2.7.7.15). Catalysed by choline-phosphate cytidylyltransferase: 143553395, 143561303.
